AGORA2 Shigella sonnei 3226 85: Tryptophan metabolism
Organism: Shigella sonnei 3226 85
9 reactions and 10 genes.

reaction | equation | compartment | EC | gene rule | PMID
Acetyl Coenzyme A C-Acetyltransferase | 2 Acetyl-CoA <-> Acetoacetyl-CoA + CoA | cytosol | 2.3.1.9 | (Shigella_sonnei_3226_85__.RAST.CDS.3110 or Shigella_sonnei_3226_85__.RAST.CDS.3235 or Shigella_sonnei_3226_85__.RAST.CDS.5103) or (Shigella_sonnei_3226_85__.RAST.CDS.3110 or Shigella_sonnei_3226_85__.RAST.CDS.3966 or Shigella_sonnei_3226_85__.RAST.CDS.5103 or Shigella_sonnei_3226_85__.RAST.CDS.3235) | -
anthranilate synthase | chorismate + L-glutamine -> anthranilate + L-glutamate + H+ + Pyruvate | cytosol | 4.1.3.27 | (Shigella_sonnei_3226_85__.RAST.CDS.2659 or Shigella_sonnei_3226_85__.RAST.CDS.2658) and Shigella_sonnei_3226_85__.RAST.CDS.2660 | -
anthranilate phosphoribosyltransferase | anthranilate + 5-Phospho-alpha-D-ribose 1-diphosphate -> Diphosphate + N-(5-Phospho-D-ribosyl)anthranilate | cytosol | 2.4.2.18 | Shigella_sonnei_3226_85__.RAST.CDS.2660 | -
phosphoribosylanthranilate isomerase | N-(5-Phospho-D-ribosyl)anthranilate <-> 1-(2-Carboxyphenylamino)-1-deoxy-D-ribulose 5-phosphate | cytosol | 5.3.1.24 | Shigella_sonnei_3226_85__.RAST.CDS.2661 | -
indole-3-glycerol-phosphate synthase | 1-(2-Carboxyphenylamino)-1-deoxy-D-ribulose 5-phosphate + H+ -> C-(3-Indolyl)-glycerol 3-phosphate + CO2 + H2O | cytosol | 4.1.1.48 | Shigella_sonnei_3226_85__.RAST.CDS.2661 | -
tryptophan synthase (indoleglycerol phosphate) | C-(3-Indolyl)-glycerol 3-phosphate + L-serine -> Glyceraldehyde 3-phosphate + H2O + L-tryptophan | cytosol | 4.2.1.20 | Shigella_sonnei_3226_85__.RAST.CDS.2662 and Shigella_sonnei_3226_85__.RAST.CDS.2663 | -
(1S,2R)-1-C-(indol-3-yl)glycerol 3-phosphate | C-(3-Indolyl)-glycerol 3-phosphate <-> Glyceraldehyde 3-phosphate + Indole | cytosol | 4.2.1.20 | Shigella_sonnei_3226_85__.RAST.CDS.2663 and Shigella_sonnei_3226_85__.RAST.CDS.2662 | -
tryptophan synthase (indole) | Indole + L-serine -> H2O + L-tryptophan | cytosol | 4.2.1.122, 4.2.1.20 | Shigella_sonnei_3226_85__.RAST.CDS.2662 and Shigella_sonnei_3226_85__.RAST.CDS.2663 | -
anthranilate synthase 2 | chorismate + Ammonium -> anthranilate + H2O + H+ + Pyruvate | cytosol | 4.1.3.27 | (Shigella_sonnei_3226_85__.RAST.CDS.2658 or Shigella_sonnei_3226_85__.RAST.CDS.2659) and Shigella_sonnei_3226_85__.RAST.CDS.2660 | -